L-leucine biosynthesis in Helicobacter ganmani

Class: Amino-acid biosynthesis. Proteins placed by automatic annotation (unreviewed entries).

Sub-pathway: L-leucine from 3-methyl-2-oxobutanoate
Step 1 of 4: 2-isopropylmalate synthase (EC 2.3.3.13). Genes: leuA (CQA43_04060, A0A3D8IDX6)
  3-methyl-2-oxobutanoate + acetyl-CoA + H2O = (2S)-2-isopropylmalate + CoA + H(+) [RHEA:21524]
Step 2 of 4: 3-isopropylmalate dehydratase (EC 4.2.1.33). Genes: leuD (CQA43_05915, A0A3D8IC78), leuC (CQA43_05135, A0A3D8ICX5)
  (2R,3S)-3-isopropylmalate = (2S)-2-isopropylmalate [RHEA:32287]
Step 3 of 4: 3-isopropylmalate dehydrogenase (EC 1.1.1.85). Genes: leuB (CQA43_05920, A0A3D8ICG7)
  (2R,3S)-3-isopropylmalate + NAD(+) = 4-methyl-2-oxopentanoate + CO2 + NADH [RHEA:32271]
Step 4 of 4: branched-chain-amino-acid transaminase (EC 2.6.1.42). Genes: ilvE (CQA43_03185, A0A3D8IG02)
  L-leucine + 2-oxoglutarate = 4-methyl-2-oxopentanoate + L-glutamate [RHEA:18321]
  L-valine + 2-oxoglutarate = 3-methyl-2-oxobutanoate + L-glutamate [RHEA:24813]
  L-isoleucine + 2-oxoglutarate = (S)-3-methyl-2-oxopentanoate + L-glutamate [RHEA:24801]
